CMP-3-deoxy-D-manno-octulosonate biosynthesis in Xenorhabdus miraniensis

Class: Nucleotide-sugar biosynthesis. Proteins placed by automatic annotation (unreviewed entries).

Sub-pathway: CMP-3-deoxy-D-manno-octulosonate from 3-deoxy-D-manno-octulosonate and CTP
Step 1 of 1: 3-deoxy-manno-octulosonate cytidylyltransferase (EC 2.7.7.38). Genes: kdsB (Xmir_02228, A0A2D0JQ22)
  3-deoxy-alpha-D-manno-oct-2-ulosonate + CTP = CMP-3-deoxy-beta-D-manno-octulosonate + diphosphate [RHEA:23448]
